One subsystem of 2219225.11 (emmamglass/ProbioticsAndWomensHealth), a genome-scale metabolic model of Pseudomonas asiatica: 17 reactions and 54 genes.
The model file names no subsystems; reactions are grouped by the subsystem or pathway that their identifiers have in BiGG, VMH, KEGG or MetaCyc, so a group may be only a fragment of its pathway.
Gene identifiers with a prefix, such as hahe:ENC22_26350, appear to be sequence matches in KEGG and can belong to other species.

reaction | equation | compartment | EC | gene rule | PMID
Phosphoglycolate Phosphatase, Glyoxysomal | 2-Phosphoglycolate + H2O → Glycolate + Phosphate | cytosol | 3.1.3.18 | hahe:ENC22_26350 or ppuh:B479_07445 or beba:BWI17_15830 or ppuh:B479_00800 or ppt:PPS_0412 | -
(S)-2-Hydroxy-Acid Oxidase | O2 + Glycolate → Glyoxalate + H2O2 | cytosol | 1.1.3.15 | phy:AJ81_05065 or ppuh:B479_15985 or ppuh:B479_15975 or ftc:DA46_2022 or ppuh:B479_15980 | -
ICL | D-threo-Isocitric acid ⇌ Succinate + Glyoxalate | cytosol | 4.1.3.1 | ppt:PPS_3512 | -
2-Keto-4-Hydroxyglutaric Aldolase | 4-Hydroxy-2-oxoglutarate ⇌ Pyruvate + Glyoxalate | cytosol | 4.1.3.16, 4.1.3.42 | ppuh:B479_05400 | -
Glyoxylate Reductase (Nadp+) | NADP + Glycolate ⇌ NADPH + Glyoxalate + H+ | cytosol | 1.1.1.26, 1.1.1.79 | ppuh:B479_22275 or bhk:B4U37_21225 | -
Glyoxylate Carboxy-Lyase (Dimerizing; Tartronate-Semialdehyde-Forming) | 2 Glyoxalate + H+ ⇌ Tartronate semialdehyde + CO2 | cytosol | 4.1.1.47 | ppuh:B479_18350 | -
Hydroxypyruvate Aldose-Ketose-Isomerase | Hydroxypyruvate ⇌ Tartronate semialdehyde | cytosol | 5.3.1.22 | psos:POS17_2982 or ppt:PPS_3702 | -
(R)-Glycerate:NADP+ oxidoreductase | NADP + Glycerate ⇌ NADPH + H+ + Tartronate semialdehyde | cytosol | 1.1.1.60 | ppt:PPS_3703 | -
2-Hydroxy-3-Oxopropionate Reductase | NAD + Glycerate ⇌ NADH + H+ + Tartronate semialdehyde | cytosol | 1.1.1.60 | ppt:PPS_3703 | -
Glycolate dehydrogenase (NAD) | NAD + Glycolate ⇌ NADH + Glyoxalate + H+ | cytosol | 1.1.1.26, 1.1.1.29, 1.1.99.14 | ppuh:B479_04305 | -
(3R)-3-Hydroxybutanoyl-CoA hydro-lyase | (R)-3-Hydroxybutanoyl-CoA ⇌ H2O + Crotonyl-CoA | cytosol | 4.2.1.55 | ppg:PputGB1_4059 or beo:BEH_17055 or pcj:CUJ87_25275 | -
Oxalate Decarboxylase | Oxalate + H+ → CO2 + Formate | cytosol | 4.1.1.2 | rpt:Rpal_1526 | -
Nad+ Oxidoreductase | NAD + Formate → NADH + CO2 | cytosol | 1.17.1.9, 1.2.1.2 | ppuh:B479_08875 or ppuh:B479_08860 or atu:Atu1548 or tos:Theos_1375 or ppuh:B479_08870 or ppuh:B479_08865 or mdu:MDUV_02700 or thk:CCZ27_17490 or ppuh:B479_02940 or ppu:PP_0489 or ppt:PPS_0488 | -
Formyltetrahydrofolate Hydrolase | H2O + 10-Formyltetrahydrofolate ⇌ Formate + H+ + Tetrahydrofolate | cytosol | 3.5.1.10 | ppuh:B479_16230 or ppt:PPS_0320 or ppuh:B479_21565 | -
Aminomethyltransferase | NAD + Glycine + Tetrahydrofolate ⇌ NADH + CO2 + NH3 + 5-10-Methylenetetrahydrofolate | cytosol | 1.4.4.2, 1.8.1.4, 2.1.2.10 | ppuh:B479_05240 or ppuh:B479_25495 or pgm:PGRAT_22890 or ppuh:B479_25505 or ppuh:B479_26565 or ppt:PPS_3808 or nde:NIDE1059 or thk:CCZ27_18725 or ppuh:B479_05225 or ppuh:B479_05235 or ppuh:B479_25500 or hgi:ABY42_14755 or ppt:PPS_3588 | -
CAT | 2 H2O2 → 2 H2O + O2 | cytosol | 1.11.1.21, 1.11.1.6 | ppuh:B479_02890 or ppuh:B479_12355 or ppuh:B479_00905 | -
(R)-3-Hydroxybutanoyl-CoA:NADP+ oxidoreductase | (R)-3-Hydroxybutanoyl-CoA + NADP ⇌ NADPH + H+ + Acetoacetyl-CoA | cytosol | 1.1.1.36 | lug:FPZ22_01100 | -

Subsystem: Glyoxylate and dicarboxylate metabolism